Target: GAB1
Organism: Homo sapiens
Evidence: text mining, prediction, high-throughput screens or automatic expansion of pathway diagrams; not curated as such by hand
Identifier: Q13480
Protein name: GRB2-associated-binding protein 1

Text-mined or predicted regulation:
1. GSK3B (Glycogen synthase kinase-3 beta) acts on GAB1 [Sparser; PMID 31944179]
2. MEFV (Pyrin) acts on GAB1 [REACH; PMID 31651330]
3. TGFA (Protransforming growth factor alpha) acts on GAB1 [REACH; PMID 19401591]
4. STAT1 (Signal transducer and activator of transcription 1-alpha/beta) regulates transcription of GAB1 [PAZAR, DoRothEA confidence D; PMID 17558387]
5. Transcription factors without a cited paper, each regulates transcription of GAB1: CTCF, E2F1, E2F4, EGR1, ESR1, FOXA1, GATA3, HNF4A, SOX2, SPI1, TAL1, TFAP2C, ZNF263 [PAZAR, DoRothEA confidence D]; FOXO1, KMT2A, MEF2B, ZZZ3 [ReMap, DoRothEA confidence D]; FOXP1, IRF2 [ARACNe-GTEx, ReMap, DoRothEA confidence C]; GATA2 [JASPAR, PAZAR, DoRothEA confidence C]; MITF [ARACNe-GTEx, PAZAR, DoRothEA confidence D]
6. Phosphorylation at Ser9 by GSK3B [Sparser; PMID 31944179]
7. Phosphorylation at Tyr307 by HGF [REACH, RLIMS-P, Sparser; PMID 16849525, 19737390]; EGF [REACH; PMID 24662916, 26246598]; CRK [Sparser; PMID 19350053, 20619534]
8. Phosphorylation at Tyr317 by EGFR [RLIMS-P; PMID 15231819]
9. Phosphorylation at Ser355 by MAPK1 [PhosphoNetworks]
10. Phosphorylation at Tyr373 by HGF [REACH, Sparser; PMID 19737390]
11. Phosphorylation at Tyr406 by HGF [REACH, Sparser; PMID 19737390]
12. Phosphorylation at Tyr447 by PTPN11 [NCI-PID; PMID 12024020, 15574420]
13. Phosphorylation at Tyr472 by PTPN11 [NCI-PID; PMID 12024020, 15574420]
14. Phosphorylation at Thr476 by HGF [Sparser; PMID 17625596]
15. Phosphorylation at Thr503 by MAPK1 [PhosphoNetworks]
16. Phosphorylation at Tyr589 by SRC [Li2012]
17. Phosphorylation at Tyr627 by EGF [REACH, Sparser; PMID 19401591, 24662916, 26246598]; HGF [REACH; PMID 26706435]; MEFV [REACH; PMID 31651330]; TGFA [REACH; PMID 19401591]; GAB1 [REACH; PMID 19401591]
18. Phosphorylation at Tyr659 by SRC [REACH; PMID 21442024]